GMP biosynthesis in Kuraishia capsulata CBS 1993

Class: Purine metabolism. Proteins placed by automatic annotation (unreviewed entries).

Sub-pathway: GMP from XMP (L-Gln route)
Step 1 of 1: GMP synthase (glutamine-hydrolyzing) (EC 6.3.5.2). Genes: KUCA_T00003897001 (W6MRP1)
  XMP + L-glutamine + ATP + H2O = GMP + L-glutamate + AMP + diphosphate + 2 H(+) [RHEA:11680]
